# Cell wall organisation > sporopollenin > biosynthesis > long-chain fatty acid hydroxylase

Organism: Trifolium pratense
Source: MapMan bin assignment (PLAZA 5.0)

Genes assigned to this bin (1):
- TPR.G16674

Identifier: 21.8.1.8
Parent bin: Cell wall organisation > sporopollenin > biosynthesis
